L-histidine degradation into L-glutamate in Kaistia soli DSM 19436

Class: Amino-acid degradation. Proteins placed by automatic annotation (unreviewed entries).

Sub-pathway: N-formimidoyl-L-glutamate from L-histidine
Step 1 of 3: histidine ammonia-lyase (EC 4.3.1.3). Genes: hutH (SAMN02745157_2687, A0A1M5DI14)
  L-histidine = trans-urocanate + NH4(+) [RHEA:21232]
Step 2 of 3: urocanate hydratase (EC 4.2.1.49). Genes: hutU (SAMN02745157_2685, A0A1M5DHV9)
  4-imidazolone-5-propanoate = trans-urocanate + H2O [RHEA:13101]
Step 3 of 3: imidazolonepropionase (EC 3.5.2.7). Genes: hutI (SAMN02745157_2688, A0A1M5DI01)
  4-imidazolone-5-propanoate + H2O = N-formimidoyl-L-glutamate [RHEA:23660]
